# Fructose and mannose metabolism - Corynebacterium urogenitale
KEGG pathway cuo00051
Organism: Corynebacterium urogenitale (Prokaryotes > Bacteria > Actinomycetota > Corynebacterium)
Derived from the reference map by orthology, which does not show that the pathway is active here.
Class: Metabolism > Carbohydrate metabolism

[GDP-Man biosynthesis, Fru-6P => GDP-Man (module M01000, complete in this genome)]
1. D-Fructose 6-phosphate <=> D-Mannose 6-phosphate. D-Mannose 6-phosphate <=> D-Fructose 6-phosphate (R00772, EC 5.3.1.8). Catalysed by mannose-6-phosphate isomerase: manA (CUROG_08050).
2. D-Mannose 6-phosphate <=> D-Mannose 1-phosphate (R01818, EC 5.4.2.8). Catalysed by phosphomannomutase: algC (CUROG_08055), CUROG_08250.
3. D-Mannose 1-phosphate => GDP-mannose. GTP + D-Mannose 1-phosphate <=> Diphosphate + GDP-mannose (R00885, EC 2.7.7.13). Catalysed by mannose-1-phosphate guanylyltransferase: hddC (CUROG_08075).

[Further reactions]
  D-Fructose 6-phosphate => D-Fructose 1,6-bisphosphate. ATP + D-Fructose 6-phosphate <=> ADP + D-Fructose 1,6-bisphosphate (R00756, EC 2.7.1.11). Catalysed by ATP-dependent phosphofructokinase / diphosphate-dependent phosphofructokinase: pfkA (CUROG_06525).
  D-Fructose 1,6-bisphosphate => D-Fructose 6-phosphate. D-Fructose 1,6-bisphosphate + H2O <=> D-Fructose 6-phosphate + Orthophosphate (R00762, EC 3.1.3.11). Catalysed by fructose-1,6-bisphosphatase II: glpX (CUROG_07205).
  D-Fructose 6-phosphate <=> D-Fructose 1,6-bisphosphate. Diphosphate + D-Fructose 6-phosphate <=> Orthophosphate + D-Fructose 1,6-bisphosphate (R00764, EC 2.7.1.90). Catalysed by ATP-dependent phosphofructokinase / diphosphate-dependent phosphofructokinase: pfkA.
  D-Fructose 1,6-bisphosphate <=> D-Glyceraldehyde 3-phosphate. D-Fructose 1,6-bisphosphate <=> Glycerone phosphate + D-Glyceraldehyde 3-phosphate (R01068, EC 4.1.2.13). Catalysed by fructose-bisphosphate aldolase, class II: fba (CUROG_01440).
  D-Glyceraldehyde 3-phosphate <=> Glycerone phosphate (R01015, EC 5.3.1.1). Catalysed by triosephosphate isomerase (TIM): tpiA (CUROG_05080).
  D-Fructose 1-phosphate <=> Glycerone phosphate + D-Glyceraldehyde (R02568, EC 4.1.2.13). Catalysed by fructose-bisphosphate aldolase, class II: fba.
  D-Allose 6-phosphate <=> D-Allulose 6-phosphate (R09030, EC 5.3.1.6). Catalysed by ribose 5-phosphate isomerase B: rpiB1 (CUROG_02925), rpiB2 (CUROG_10120).

[Modules complete in this genome]
  GDP-Man biosynthesis, Fru-6P => GDP-Man (M01000)
